Organism: Allium sativum
Source: MapMan bin assignment (PLAZA 5.0)

Photoreceptor (3):
Asa5G05730, Asa0G00006, Asa2G03625

Regulator kinase (1):
Asa4G00608

Signalling factor (1):
Asa8G00442

Signalling factor (1):
Asa7G06779

MapMan bin: External stimuli response > light > UV-A/blue light > phototropin-mediated photoperception
Identifier: 26.1.2.2
Parent bin: External stimuli response > light > UV-A/blue light
Child terms with annotated genes: External stimuli response > light > UV-A/blue light > phototropin-mediated photoperception > phototropin photoreceptor (3); External stimuli response > light > UV-A/blue light > phototropin-mediated photoperception > regulator kinase (BLUS) (1); External stimuli response > light > UV-A/blue light > phototropin-mediated photoperception > phototropin signalling factor (PKS) (1); External stimuli response > light > UV-A/blue light > phototropin-mediated photoperception > phototropin signalling factor (RPT2) (1)
